Molybdopterin biosynthesis in Actinotignum schaalii FB123-CNA-2

Class: Cofactor biosynthesis. Proteins placed by automatic annotation (unreviewed entries).

Member: molybdopterin molybdotransferase (EC 2.10.1.1). Genes: HMPREF9237_01664 (S2W1E4)
  adenylyl-molybdopterin + molybdate = Mo-molybdopterin + AMP + H(+) [RHEA:35047]
